(R)-pantothenate biosynthesis in Pandoraea horticolens

Class: Cofactor biosynthesis. Proteins placed by automatic annotation (unreviewed entries).

Sub-pathway: (R)-pantoate from 3-methyl-2-oxobutanoate
Step 1 of 2: 3-methyl-2-oxobutanoate hydroxymethyltransferase (EC 2.1.2.11). Genes: panB (PHO31112_01429, A0A5E4THL0)
  (6R)-5,10-methylene-5,6,7,8-tetrahydrofolate + 3-methyl-2-oxobutanoate + H2O = 2-dehydropantoate + (6S)-5,6,7,8-tetrahydrofolate [RHEA:11824]
Step 2 of 2: 2-dehydropantoate 2-reductase (EC 1.1.1.169). Genes: PHO31112_03097 (A0A5E4WA52), PHO31112_03296 (A0A5E4WL19), PHO31112_05149 (A0A5E4Z6Y0)
  (R)-pantoate + NADP(+) = 2-dehydropantoate + NADPH + H(+) [RHEA:16233]

Sub-pathway: beta-alanine from L-aspartate
Step 1 of 1: aspartate 1-decarboxylase (EC 4.1.1.11). Genes: panD (PHO31112_02850, A0A5E4VX31)
  L-aspartate + H(+) = beta-alanine + CO2 [RHEA:19497]

Sub-pathway: (R)-pantothenate from (R)-pantoate and beta-alanine
Step 1 of 1: pantoate--beta-alanine ligase (AMP-forming) (EC 6.3.2.1). Genes: panC (PHO31112_02849, A0A5E4VWU3)
  (R)-pantoate + beta-alanine + ATP = (R)-pantothenate + AMP + diphosphate + H(+) [RHEA:10912]
